Pathway: Glycine, serine and threonine metabolism - Vulcanisaeta distributa
KEGG pathway vdi00260
Organism: Vulcanisaeta distributa (Prokaryotes > Archaea > Thermoproteota > Vulcanisaeta)
Genes are placed on KEGG's reference pathway by orthology. The organism may not use every step.
Class: Metabolism > Amino acid metabolism

Serine is derived from 3-phospho-D-glycerate, an intermediate of glycolysis, and glycine is derived from serine. Threonine is an essential amino acid, which animals cannot synthesize. In bacteria and plants, threonine is derived from aspartate.

Threonine biosynthesis, aspartate => homoserine => threonine (module M00018, complete in this genome):
1) L-Aspartate => 4-Phospho-L-aspartate. ATP + L-Aspartate <=> ADP + 4-Phospho-L-aspartate (R00480, EC 2.7.2.4). Catalysed by aspartate kinase: Vdis_0609.
2) 4-Phospho-L-aspartate => L-Aspartate 4-semialdehyde. L-Aspartate 4-semialdehyde + Orthophosphate + NADP+ <=> 4-Phospho-L-aspartate + NADPH + H+ (R02291, EC 1.2.1.11). Catalysed by aspartate-semialdehyde dehydrogenase: Vdis_0608.
3) L-Aspartate 4-semialdehyde <=> L-Homoserine. L-Homoserine + NAD+ <=> L-Aspartate 4-semialdehyde + NADH + H+ (R01773, EC 1.1.1.3). Catalysed by homoserine dehydrogenase: Vdis_0607. Alternatively: L-Homoserine + NADP+ <=> L-Aspartate 4-semialdehyde + NADPH + H+ (R01775, EC 1.1.1.3). Catalysed by homoserine dehydrogenase: Vdis_0607.
4) L-Homoserine => O-Phospho-L-homoserine. ATP + L-Homoserine <=> ADP + O-Phospho-L-homoserine (R01771, EC 2.7.1.39). Catalysed by homoserine kinase: Vdis_0529.
5) O-Phospho-L-homoserine => L-Threonine. O-Phospho-L-homoserine + H2O <=> L-Threonine + Orthophosphate (R01466, EC 4.2.3.1). Catalysed by threonine synthase: Vdis_0606, Vdis_2493, Vdis_0629.

Serine biosynthesis, glycerate-3P => serine (module M00020, partly present):
1) 3-Phospho-D-glycerate <=> 3-Phosphonooxypyruvate. 3-Phospho-D-glycerate + NAD+ <=> 3-Phosphonooxypyruvate + NADH + H+ (R01513, EC 1.1.1.95). Catalysed by D-3-phosphoglycerate dehydrogenase / 2-oxoglutarate reductase: Vdis_0260, Vdis_1333.
2) 3-Phosphonooxypyruvate <=> O-Phospho-L-serine. Reaction R04173. No gene is listed for this step.
3) O-Phospho-L-serine => L-Serine. O-Phospho-L-serine + H2O <=> L-Serine + Orthophosphate (R00582, EC 3.1.3.3). Catalysed by phosphoserine phosphatase: Vdis_0735.

Further reactions:
  Glycine <=> L-Serine. 5,10-Methylenetetrahydrofolate + Glycine + H2O <=> Tetrahydrofolate + L-Serine (R00945, EC 2.1.2.1). Catalysed by glycine hydroxymethyltransferase: Vdis_1520.
  L-Serine => Pyruvate. L-Serine <=> Pyruvate + Ammonia (R00220, EC 4.3.1.19). Catalysed by threonine dehydratase: Vdis_0971, Vdis_1871, Vdis_2491.
  Betaine aldehyde => Betaine. Betaine aldehyde + NAD+ + H2O <=> Betaine + NADH + 2 H+ (R02565, EC 1.2.1.8). Catalysed by betaine-aldehyde dehydrogenase: Vdis_1653.
  Betaine aldehyde => Betaine. Betaine aldehyde + NADP+ + H2O <=> Betaine + NADPH + 2 H+ (R02566, EC 1.2.1.8). Catalysed by betaine-aldehyde dehydrogenase: Vdis_1653.
  Dihydrolipoylprotein => Lipoylprotein. Dihydrolipoylprotein + NAD+ <=> Lipoylprotein + NADH + H+ (R03815, EC 1.8.1.4). Catalysed by dihydrolipoyl dehydrogenase: Vdis_0063.
  L-Threonine => 2-Oxobutanoate. L-Threonine <=> 2-Oxobutanoate + Ammonia (R00996, EC 4.3.1.19). Catalysed by threonine dehydratase: Vdis_0971, Vdis_1871, Vdis_2491.
  L-Serine => L-Tryptophan. L-Serine + Indoleglycerol phosphate <=> L-Tryptophan + D-Glyceraldehyde 3-phosphate + H2O (R02722, EC 4.2.1.20). Catalysed by tryptophan synthase alpha chain: Vdis_0224; tryptophan synthase beta chain: Vdis_0225; tryptophan synthase beta chain: Vdis_2212.
  D-Glycerate => 2-Phospho-D-glycerate. D-Glycerate + ATP <=> 2-Phospho-D-glycerate + ADP (R08572, EC 2.7.1.165). Catalysed by glycerate 2-kinase: Vdis_1804.
  2-Phospho-D-glycerate <=> 3-Phospho-D-glycerate (R01518, EC 5.4.2.11, 5.4.2.12). Catalysed by 2,3-bisphosphoglycerate-dependent phosphoglycerate mutase: Vdis_0318; 2,3-bisphosphoglycerate-independent phosphoglycerate mutase: Vdis_1202.

Modules complete in this genome:
  Threonine biosynthesis, aspartate => homoserine => threonine (M00018)
